One subsystem of AGORA2 Lysinibacillus sphaericus OT4b25, a genome-scale metabolic model of Lysinibacillus sphaericus OT4b25, version 2.01: 11 reactions and 13 genes.
Reactions are grouped by the subsystem they have in other AGORA2 strains.

reaction | equation | compartment | EC | gene rule | PMID
adenylsuccinate lyase | N6-(1,2-Dicarboxyethyl)-AMP ⇌ AMP + Fumarate | cytoplasm | 4.3.2.2 | Lysinibacillus_sphaericus_OT4b25__.RAST.CDS.1174 | -
adenylosuccinate lyase | (S)-2-[5-Amino-1-(5-phospho-D-ribosyl)imidazole-4-carboxamido]succinate ⇌ 5-Amino-1-(5-Phospho-D-ribosyl)imidazole-4-carboxamide + Fumarate | cytoplasm | 4.3.2.2 | Lysinibacillus_sphaericus_OT4b25__.RAST.CDS.1174 | -
Phosphoribosylaminoimidazolecarboxamide Formyltransferase | 10-Formyltetrahydrofolate + 5-Amino-1-(5-Phospho-D-ribosyl)imidazole-4-carboxamide ⇌ 5-Formamido-1-(5-phospho-D-ribosyl)imidazole-4-carboxamide + 5,6,7,8-Tetrahydrofolate | cytoplasm | 2.1.2.3 | Lysinibacillus_sphaericus_OT4b25__.RAST.CDS.1182 and Lysinibacillus_sphaericus_OT4b25__.RAST.CDS.1182 | -
IMP Cyclohydrolase | Water + IMP ⇌ 5-Formamido-1-(5-phospho-D-ribosyl)imidazole-4-carboxamide | cytoplasm | 2.1.2.3, 3.5.4.10 | Lysinibacillus_sphaericus_OT4b25__.RAST.CDS.1182 and Lysinibacillus_sphaericus_OT4b25__.RAST.CDS.1182 | -
Glutamine Phosphoribosyldiphosphate Amidotransferase | L-glutamine + Water + 5-Phospho-alpha-D-ribose 1-diphosphate → L-glutamate + Diphosphate + 5-Phospho-beta-D-ribosylamine | cytoplasm | 2.4.2.14 | Lysinibacillus_sphaericus_OT4b25__.RAST.CDS.1179 | -
phosphoribosylglycinamide synthetase | ATP + Glycine + 5-Phospho-beta-D-ribosylamine → ADP + N1-(5-Phospho-D-ribosyl)glycinamide + proton + hydrogenphosphate | cytoplasm | 6.3.4.13 | Lysinibacillus_sphaericus_OT4b25__.RAST.CDS.1183 | -
phosphoribosylglycinamide formyltransferase, irreversible | 10-Formyltetrahydrofolate + N1-(5-Phospho-D-ribosyl)glycinamide → N2-Formyl-N1-(5-phospho-D-ribosyl)glycinamide + proton + 5,6,7,8-Tetrahydrofolate | cytoplasm | 2.1.2.2 | Lysinibacillus_sphaericus_OT4b25__.RAST.CDS.1181 | -
Phosphoribosylformylglycinamidine Synthase | ATP + N2-Formyl-N1-(5-phospho-D-ribosyl)glycinamide + L-glutamine + Water → ADP + 2-(Formamido)-N1-(5-phospho-D-ribosyl)acetamidine + L-glutamate + proton + hydrogenphosphate | cytoplasm | 6.3.5.3 | Lysinibacillus_sphaericus_OT4b25__.RAST.CDS.1177 and Lysinibacillus_sphaericus_OT4b25__.RAST.CDS.1176 and Lysinibacillus_sphaericus_OT4b25__.RAST.CDS.1178 | -
phosphoribosylaminoimidazole synthase | ATP + 2-(Formamido)-N1-(5-phospho-D-ribosyl)acetamidine → ADP + 5-amino-1-(5-phospho-D-ribosyl)imidazole + 2 proton + hydrogenphosphate | cytoplasm | 6.3.3.1 | Lysinibacillus_sphaericus_OT4b25__.RAST.CDS.1180 | -
Phosphoribosylaminoimidazole carboxylase | 5-amino-1-(5-phospho-D-ribosyl)imidazole + ATP + Bicarbonate → 5-amino-1-(5-phospho-D-ribosyl)imidazole-4-carboxylate + ADP + proton + hydrogenphosphate | cytoplasm | 4.1.1.21 | Lysinibacillus_sphaericus_OT4b25__.RAST.CDS.1172 and Lysinibacillus_sphaericus_OT4b25__.RAST.CDS.1173 | -
phosphoribosylaminoimidazolesuccinocarboxamide synthase | 5-amino-1-(5-phospho-D-ribosyl)imidazole-4-carboxylate + L-aspartate + ATP → (S)-2-[5-Amino-1-(5-phospho-D-ribosyl)imidazole-4-carboxamido]succinate + ADP + proton + hydrogenphosphate | cytoplasm | 6.3.2.6 | Lysinibacillus_sphaericus_OT4b25__.RAST.CDS.3717 or Lysinibacillus_sphaericus_OT4b25__.RAST.CDS.1175 | -

Genes: Lysinibacillus_sphaericus_OT4b25__.RAST.CDS.1174, Lysinibacillus_sphaericus_OT4b25__.RAST.CDS.1182, Lysinibacillus_sphaericus_OT4b25__.RAST.CDS.1172, Lysinibacillus_sphaericus_OT4b25__.RAST.CDS.1173, Lysinibacillus_sphaericus_OT4b25__.RAST.CDS.1181, Lysinibacillus_sphaericus_OT4b25__.RAST.CDS.1179, Lysinibacillus_sphaericus_OT4b25__.RAST.CDS.1183, Lysinibacillus_sphaericus_OT4b25__.RAST.CDS.1180, Lysinibacillus_sphaericus_OT4b25__.RAST.CDS.3717, Lysinibacillus_sphaericus_OT4b25__.RAST.CDS.1175, Lysinibacillus_sphaericus_OT4b25__.RAST.CDS.1177, Lysinibacillus_sphaericus_OT4b25__.RAST.CDS.1176, Lysinibacillus_sphaericus_OT4b25__.RAST.CDS.1178

Subsystem: Purine synthesis